Protein homeostasis > ubiquitin-proteasome system > N-degron pathways > Pro/N-degron pathway > GID ubiquitination complex > component GID9
Zoysia japonica ssp. nagirizaki, MapMan bin assignment (PLAZA 5.0)

Identifier: 19.2.1.3.1.9
Parent bin: Protein homeostasis > ubiquitin-proteasome system > N-degron pathways > Pro/N-degron pathway > GID ubiquitination complex

Genes assigned to this bin (1):
- Zjn_sc00016.1.g03820.1.sm.mkhc
